Organism: Neogale vison. Proteins placed by automatic annotation (unreviewed entries).

Sub-pathway: sn-glycerol 3-phosphate from glycerol
Step 1 of 1: glycerol kinase (EC 2.7.1.30). Genes: GK5 (A0A8C7B9R8)
  glycerol + ATP = sn-glycerol 3-phosphate + ADP + H(+) [RHEA:21644]

Not placed at a step:
Other members. Genes: A6NJP5 (U6D4A0), ENSNVIG00000002542.1 (A0A8C7A5A4), GK5 (A0A8C7B9S8), ENSNVIG00000017779.1 (A0A8C7BEN0), GK2 (A0A8C7EL25)

Pathway: glycerol degradation via glycerol kinase pathway (polyol metabolism) in Neogale vison.
